Biotin biosynthesis in Helicobacter canadensis MIT 98-5491

Class: Cofactor biosynthesis. Proteins placed by automatic annotation (unreviewed entries).

Sub-pathway: 7,8-diaminononanoate from 8-amino-7-oxononanoate (SAM route)
Step 1 of 1: adenosylmethionine--8-amino-7-oxononanoate transaminase (EC 2.6.1.62). Genes: bioA (HCAN_0006, C5ZV72)
  (8S)-8-amino-7-oxononanoate + S-adenosyl-L-methionine = S-adenosyl-4-methylsulfanyl-2-oxobutanoate + (7R,8S)-7,8-diammoniononanoate [RHEA:16861]

Sub-pathway: biotin from 7,8-diaminononanoate
Step 1 of 2: dethiobiotin synthase (EC 6.3.3.3). Genes: bioD (HCAN_1539, C5ZYM6)
  (7R,8S)-7,8-diammoniononanoate + CO2 + ATP = (4R,5S)-dethiobiotin + ADP + phosphate + 3 H(+) [RHEA:15805]
Step 2 of 2: biotin synthase (EC 2.8.1.6). Genes: bioB (HCAN_0682, C5ZW78)
  (4R,5S)-dethiobiotin + (sulfur carrier)-SH + 2 reduced [2Fe-2S]-[ferredoxin] + 2 S-adenosyl-L-methionine = (sulfur carrier)-H + biotin + 2 5'-deoxyadenosine + 2 L-methionine + 2 oxidized [2Fe-2S]-[ferredoxin] [RHEA:22060]
